# Vitamin digestion and absorption - Branchiostoma belcheri (Belcher's lancelet)
KEGG pathway bbel04977
Organism: Branchiostoma belcheri (Belcher's lancelet) (Eukaryotes > Animals > other Chordates > Cephalochordates)
Genes are placed on KEGG's reference pathway by orthology. The organism may not use every step.
Class: Organismal Systems > Digestive system

Interactions and regulation (reference wiring, genes placed by orthology)
- Key: -> activation, -| inhibition, => induced expression, =| repressed expression, --- binding, -+- dissociation, ..> indirect effect, -/- lost interaction, ... state change.
- Cyanocobalamin/Methylcobalamin/Cobamide coenzyme --- 109474081 [CUBN]
- Cyanocobalamin/Methylcobalamin/Cobamide coenzyme --- 109476117 [MMACHC]
- Retinol --- 109466237 [RBP2]

Genes
- 109487966: ATP-binding cassette sub-family D member 4-like [K05678; EC 7.6.2.8]
- 109476437: apolipoprotein A-IV [K08760]
- 109481735: scavenger receptor class B member 1-like [K13885]
- 109487995: sodium-coupled monocarboxylate transporter 1-like [K14386]
- 109469506: uncharacterized protein LOC109469506 isoform X1 [K14462]
- 109464534: glutamate carboxypeptidase 2-like [K14592; EC 3.4.17.21]
- 109471333: glutamate carboxypeptidase 2-like [K14592; EC 3.4.17.21]
- 109473230: glutamate carboxypeptidase 2-like [K14592; EC 3.4.17.21]
- 109474109: glutamate carboxypeptidase 2-like [K14592; EC 3.4.17.21]
- 109486674: putative N-acetylated-alpha-linked acidic dipeptidase [K14592; EC 3.4.17.21]
- 109487965: putative N-acetylated-alpha-linked acidic dipeptidase [K14592; EC 3.4.17.21]
- 109477216: thiamine transporter 1-like [K14610]
- 109487252: solute carrier family 23 member 1-like [K14611]
- 109472649: proton-coupled folate transporter-like isoform X1 [K14613]
- 109474081: cubilin [K14616]
- 109475788: probable lysosomal cobalamin transporter [K14617]
- 109475794: probable lysosomal cobalamin transporter [K14617]
- 109476117: cyanocobalamin reductase (cyanide-eliminating) / alkylcobalamin dealkylase [K14618; EC 1.16.1.6, 2.5.1.151]
- 109466237: retinol binding protein 2 [K14622]
